# Terpenoid backbone biosynthesis - Gluconobacter thailandicus
KEGG pathway gti00900
Organism: Gluconobacter thailandicus (Prokaryotes > Bacteria > Alphaproteobacteria > Gluconobacter)
Genes are placed on KEGG's reference pathway by orthology. The organism may not use every step.
Class: Metabolism > Metabolism of terpenoids and polyketides

Terpenoids, also known as isoprenoids, are a large class of natural products consisting of isoprene (C5) units. There are two biosynthetic pathways, the mevalonate pathway and the non-mevalonate pathway or the MEP/DOXP pathway, for the terpenoid building blocks: isopentenyl diphosphate (IPP) and dimethylallyl diphosphate (DMAPP). The action of prenyltransferases then generates higher-order building blocks: geranyl diphosphate (GPP), farsenyl diphosphate (FPP), and geranylgeranyl diphosphate (GGPP), which are the precursors of monoterpenoids (C10), sesquiterpenoids (C15), and diterpenoids (C20), respectively. Condensation of these building blocks gives rise to the precursors of sterols (C30) and carotenoids (C40). The MEP/DOXP pathway is absent in higher animals and fungi, but in green plants the MEP/DOXP and mevalonate pathways co-exist in separate cellular compartments. The MEP/DOXP pathway, operating in the plastids, is responsible for the formation of essential oil monoterpenes and linalyl acetate, some sesquiterpenes, diterpenes, and carotenoids and phytol. The mevalonate pathway, operating in the cytosol, gives rise to triterpenes, sterols, and most sesquiterpenes.

## C5 isoprenoid biosynthesis, non-mevalonate pathway (module M00096, partly present)
1) D-Glyceraldehyde 3-phosphate + Pyruvate <=> 1-Deoxy-D-xylulose 5-phosphate. Pyruvate + D-Glyceraldehyde 3-phosphate <=> 1-Deoxy-D-xylulose 5-phosphate + CO2 (R05636, EC 2.2.1.7). Catalysed by 1-deoxy-D-xylulose-5-phosphate synthase: FXF46_00855.
2) 1-Deoxy-D-xylulose 5-phosphate => 2-C-Methyl-D-erythritol 4-phosphate. 2-C-Methyl-D-erythritol 4-phosphate + NADP+ <=> 1-Deoxy-D-xylulose 5-phosphate + NADPH + H+ (R05688, EC 1.1.1.267). Catalysed by 1-deoxy-D-xylulose-5-phosphate reductoisomerase: FXF46_09245.
3) 2-C-Methyl-D-erythritol 4-phosphate => 4-(Cytidine 5'-diphospho)-2-C-methyl-D-erythritol. 2-C-Methyl-D-erythritol 4-phosphate + CTP <=> 4-(Cytidine 5'-diphospho)-2-C-methyl-D-erythritol + Diphosphate (R05633, EC 2.7.7.60). Catalysed by 2-C-methyl-D-erythritol 4-phosphate cytidylyltransferase / 2-C-methyl-D-erythritol 2,4-cyclodiphosphate synthase: ispF (FXF46_08705).
4) 4-(Cytidine 5'-diphospho)-2-C-methyl-D-erythritol => 2-Phospho-4-(cytidine 5'-diphospho)-2-C-methyl-D-erythritol. 4-(Cytidine 5'-diphospho)-2-C-methyl-D-erythritol + ATP <=> 2-Phospho-4-(cytidine 5'-diphospho)-2-C-methyl-D-erythritol + ADP (R05634, EC 2.7.1.148). Catalysed by 4-diphosphocytidyl-2-C-methyl-D-erythritol kinase: FXF46_08170.
5) 2-Phospho-4-(cytidine 5'-diphospho)-2-C-methyl-D-erythritol => 2-C-Methyl-D-erythritol 2,4-cyclodiphosphate. 2-Phospho-4-(cytidine 5'-diphospho)-2-C-methyl-D-erythritol <=> 2-C-Methyl-D-erythritol 2,4-cyclodiphosphate + CMP (R05637, EC 4.6.1.12). Catalysed by 2-C-methyl-D-erythritol 4-phosphate cytidylyltransferase / 2-C-methyl-D-erythritol 2,4-cyclodiphosphate synthase: ispF.
6) 2-C-Methyl-D-erythritol 2,4-cyclodiphosphate => 1-Hydroxy-2-methyl-2-butenyl 4-diphosphate. 2-C-Methyl-D-erythritol 2,4-cyclodiphosphate + 2 Reduced ferredoxin <=> 1-Hydroxy-2-methyl-2-butenyl 4-diphosphate + H2O + 2 Oxidized ferredoxin (R08689, EC 1.17.7.1). Catalysed by (E)-4-hydroxy-3-methylbut-2-enyl-diphosphate synthase: ispG (FXF46_15110). Alternatively: 1-Hydroxy-2-methyl-2-butenyl 4-diphosphate + H2O + Oxidized flavodoxin <=> 2-C-Methyl-D-erythritol 2,4-cyclodiphosphate + Reduced flavodoxin (R10859, EC 1.17.7.3). Catalysed by (E)-4-hydroxy-3-methylbut-2-enyl-diphosphate synthase: ispG.
7) 1-Hydroxy-2-methyl-2-butenyl 4-diphosphate => Isopentenyl diphosphate. 1-Hydroxy-2-methyl-2-butenyl 4-diphosphate + 2 Reduced ferredoxin + 2 H+ <=> Isopentenyl diphosphate + 2 Oxidized ferredoxin + H2O (R05884, EC 1.17.7.4). Catalysed by 4-hydroxy-3-methylbut-2-en-1-yl diphosphate reductase: ispH (FXF46_00300).
8) Isopentenyl diphosphate <=> Dimethylallyl diphosphate. Reaction R01123. No gene is listed for this step.

## C10-C20 isoprenoid biosynthesis, bacteria (module M00364, partly present)
1) Dimethylallyl diphosphate + Isopentenyl diphosphate => Geranyl diphosphate. Dimethylallyl diphosphate + Isopentenyl diphosphate <=> Diphosphate + Geranyl diphosphate (R01658, EC 2.5.1.1). Catalysed by farnesyl diphosphate synthase: FXF46_00850.
2) Geranyl diphosphate + Isopentenyl diphosphate => trans,trans-Farnesyl diphosphate. Geranyl diphosphate + Isopentenyl diphosphate <=> Diphosphate + trans,trans-Farnesyl diphosphate (R02003, EC 2.5.1.10). Catalysed by farnesyl diphosphate synthase: FXF46_00850.
3) trans,trans-Farnesyl diphosphate + Isopentenyl diphosphate => Geranylgeranyl diphosphate. Reaction R02061. No gene is listed for this step.

## Further reactions
1-Hydroxy-2-methyl-2-butenyl 4-diphosphate => Dimethylallyl diphosphate. Dimethylallyl diphosphate + 2 Oxidized ferredoxin + H2O <=> 1-Hydroxy-2-methyl-2-butenyl 4-diphosphate + 2 Reduced ferredoxin + 2 H+ (R08210, EC 1.17.7.4). Catalysed by 4-hydroxy-3-methylbut-2-en-1-yl diphosphate reductase: ispH.
trans,trans-Farnesyl diphosphate => di-trans,poly-cis-Undecaprenyl diphosphate. trans,trans-Farnesyl diphosphate + 8 Isopentenyl diphosphate <=> di-trans,poly-cis-Undecaprenyl diphosphate + 8 Diphosphate (R06447, EC 2.5.1.31). Catalysed by undecaprenyl diphosphate synthase: uppS (FXF46_09235).
trans,trans-Farnesyl diphosphate => all-trans-Octaprenyl diphosphate. trans,trans-Farnesyl diphosphate + 5 Isopentenyl diphosphate <=> all-trans-Octaprenyl diphosphate + 5 Diphosphate (R09248, EC 2.5.1.90). Catalysed by octaprenyl-diphosphate synthase: FXF46_10520.
